L-lysine degradation via saccharopine pathway in Roseimaritima ulvae

Class: Amino-acid degradation. Proteins placed by automatic annotation (unreviewed entries).

Sub-pathway: glutaryl-CoA from L-lysine
Step 6 of 6: dihydrolipoyllysine-residue succinyltransferase (EC 2.3.1.61). Genes: sucB (UC8_02680, A0A5B9QWC7)
  N(6)-[(R)-dihydrolipoyl]-L-lysyl-[protein] + succinyl-CoA = N(6)-[(R)-S(8)-succinyldihydrolipoyl]-L-lysyl-[protein] + CoA [RHEA:15213]
